superpathway of L-lysine, L-threonine and L-methionine biosynthesis II

Organism: Eucalyptus grandis
Source: EgrandisCyc enzyme list, placed on PMN pathways by enzyme name (computationally predicted pathway/genome database)

Identifier: PWY-724
Pathway class: Amino Acid Biosynthesis
Sub-pathways: L-lysine biosynthesis VI; L-homoserine biosynthesis; L-methionine biosynthesis II (plants); L-threonine biosynthesis
Evidence in the reference record: computational

Summary (from the reference record of this pathway):
Summary from MetaCyc: Unlike the microbial aspartate superpathway where O-succinyl-homoserine is the intermediate for methionine biosynthesis from homoserine whereas O-phospho-homoserine is the intermediate for threonine biosynthesis (see superpathway of L-lysine, L-threonine and L-methionine biosynthesis I), plants utilize O-phospho-homoserine for the synthesis of both methionine and threonine. Thus in the plant aspartate superpathway O-phospho-homoserine is the branching point for methione and threonine biosynthesis, whereas in the microbial super pathway homoserine is the branching point.

Reaction steps:
[L-homoserine biosynthesis]
1. L-aspartate + ATP => L-aspartyl-4-phosphate + ADP (EC 2.7.2.4; ASPARTATEKIN-RXN)
   enzyme: aspartate kinase, encoded by Eucgr.F02952, Eucgr.I01605
2. L-aspartyl-4-phosphate + NADPH + H+ <=> L-aspartate 4-semialdehyde + phosphate + NADP+ (EC 1.2.1.11; ASPARTATE-SEMIALDEHYDE-DEHYDROGENASE-RXN)
   enzyme: aspartate-semialdehyde dehydrogenase, encoded by Eucgr.B03437
3. L-aspartate 4-semialdehyde + NAD(P)H + H+ => L-homoserine + NAD(P)+ (EC 1.1.1.3; HOMOSERDEHYDROG-RXN)
   enzyme: homoserine dehydrogenase, encoded by Eucgr.F02952, Eucgr.J00623
[L-methionine biosynthesis II (plants)]
4. L-homoserine + ATP => H+ + O-phospho-L-homoserine + ADP (EC 2.7.1.39; HOMOSERKIN-RXN)
   no enzyme is linked to this step in the database
5. L-cysteine + O-phospho-L-homoserine => L-cystathionine + phosphate (EC 2.5.1.48; CYSPH-RXN)
   no enzyme is linked to this step in the database
6. L-cystathionine => 2-aminoprop-2-enoate + L-homocysteine (EC 4.4.1.8; RXN-15131)
   no enzyme is linked to this step in the database
7. 2-aminoprop-2-enoate => 2-iminopropanoate (RXN-15124; spontaneous)
8. 2-iminopropanoate + H2O => pyruvate + ammonium (EC 3.5.99.10; RXN-15127; spontaneous)
   enzyme: 2-iminopropanoate deaminase, encoded by Eucgr.F00763, Eucgr.L03176
9. 5-methyltetrahydropteroyl tri-L-glutamate + L-homocysteine => tetrahydropteroyl tri-L-glutamate + L-methionine (EC 2.1.1.14; HOMOCYSMET-RXN)
   enzyme: cobalamin-independent homocysteine transmethylase, encoded by Eucgr.K01513, Eucgr.L02116, Eucgr.A02126, Eucgr.L01249, Eucgr.L01250, Eucgr.L01251, Eucgr.L02766, Eucgr.J00612, Eucgr.J00613, Eucgr.K01515, Eucgr.K01511, Eucgr.K01508, Eucgr.K01516, Eucgr.L02470, Eucgr.K01517
   follows step 6
[L-lysine biosynthesis VI]
10. pyruvate + L-aspartate 4-semialdehyde => (2S,4S)-4-hydroxy-2,3,4,5-tetrahydrodipicolinate + H2O + H+ (EC 4.3.3.7; DIHYDRODIPICSYN-RXN)
   enzyme: 4-hydroxy-tetrahydrodipicolinate synthase, encoded by Eucgr.D02445, Eucgr.E01412, Eucgr.E01411, Eucgr.E01410
   follows step 2
11. (2S,4S)-4-hydroxy-2,3,4,5-tetrahydrodipicolinate + NAD(P)H + H+ => (S)-2,3,4,5-tetrahydrodipicolinate + NAD(P)+ + H2O (EC 1.17.1.8; RXN-14014)
   enzyme: 4-hydroxy-tetrahydrodipicolinate reductase, encoded by Eucgr.A02812
12. (S)-2,3,4,5-tetrahydrodipicolinate + L-glutamate + H2O + H+ <=> L,L-diaminopimelate + 2-oxoglutarate (EC 2.6.1.83; RXN-7737)
   enzyme: L,L-diaminopimelate aminotransferase, encoded by Eucgr.G01124
13. L,L-diaminopimelate => meso-diaminopimelate (EC 5.1.1.7; DIAMINOPIMEPIM-RXN)
   enzyme: diaminopimelate epimerase, encoded by Eucgr.K03171
14. meso-diaminopimelate + H+ => L-lysine + CO2 (EC 4.1.1.20; DIAMINOPIMDECARB-RXN)
   enzyme: diaminopimelate decarboxylase, encoded by Eucgr.G01640, Eucgr.D02438
[L-threonine biosynthesis]
15. O-phospho-L-homoserine + H2O => phosphate + L-threonine (EC 4.2.3.1; THRESYN-RXN)
   enzyme: threonine synthase, encoded by Eucgr.L00040, Eucgr.C00846
   follows step 4

Genes (32): Eucgr.F02952, Eucgr.I01605, Eucgr.B03437, Eucgr.J00623, Eucgr.F00763, Eucgr.L03176, Eucgr.K01513, Eucgr.L02116, Eucgr.A02126, Eucgr.L01249, Eucgr.L01250, Eucgr.L01251, Eucgr.L02766, Eucgr.J00612, Eucgr.J00613, Eucgr.K01515, Eucgr.K01511, Eucgr.K01508, Eucgr.K01516, Eucgr.L02470, Eucgr.K01517, Eucgr.D02445, Eucgr.E01412, Eucgr.E01411, Eucgr.E01410, Eucgr.A02812, Eucgr.G01124, Eucgr.K03171, Eucgr.G01640, Eucgr.D02438, Eucgr.L00040, Eucgr.C00846
